Type VII secretion system in Mangrovimonas YM274

Genome GCF_030908385.1 (Bacteroidota); 1 of 11 orthologous groups present.

- EccA, AAA family ATPase, includes type VII secretion system ATPase EccA (COG1223): RBH95_RS08505 (WP_307899156.1, 654 aa)
Not found in this genome: EccB (COG6049), EccC (COG6062), EccE (COG6050), EspE (COG6052), EspF (COG6053), EspG (COG6054), EspH (COG6055), EspJ (COG6056), EspK (COG6057), EssA (COG6051)
